Organism: Homo sapiens

Components:
1. PRPF40A (Pre-mRNA-processing factor 40 homolog A, UniProt O75400)
2. RBM25 (RNA-binding protein 25, UniProt P49756)
3. JMJD6 (Bifunctional arginine demethylase and lysyl-hydroxylase JMJD6, UniProt Q6NYC1)
4. PRPF38A (Pre-mRNA-splicing factor 38A, UniProt Q8NAV1)
5. PUF60 (Poly(U)-binding-splicing factor PUF60, UniProt Q9UHX1)

hu.MAP: huMAP3_08947.1
Evidence: machine learning method evidence used in automatic assertion (ECO:0008004)

Complex: Predicted complex JMJD6-PRPF38A-PRPF40A-PUF60 and others
Complex Portal accession: CPX-11333